Pathway: Peroxisome - Desulforamulus ferrireducens
KEGG pathway dfg04146
Organism: Desulforamulus ferrireducens (Prokaryotes > Bacteria > Clostridia > Desulforamulus)
The steps and any description are KEGG's general ones. This genome's genes are matched to them by orthology.
Class: Cellular Processes > Transport and catabolism

Genes
  B0537_14840: long-chain fatty acid--CoA ligase [K01897; EC 6.2.1.3]
  B0537_07720: superoxide dismutase [K04565; EC 1.15.1.1]
  B0537_05840: superoxide dismutase [K04564; EC 1.15.1.1]
  B0537_10525: superoxide dismutase [K04564; EC 1.15.1.1]
